AMP biosynthesis via salvage pathway in Pseudomonas borbori

Class: Purine metabolism. Proteins placed by automatic annotation (unreviewed entries).

Sub-pathway: AMP from ADP
Step 1 of 1: adenylate kinase (EC 2.7.4.3). Genes: adk (SAMN05216190_1302, A0A1I5VB80)
  AMP + ATP = 2 ADP [RHEA:12973]

Sub-pathway: AMP from adenine
Step 1 of 1: adenine phosphoribosyltransferase (EC 2.4.2.7). Genes: apt (SAMN05216190_10886, A0A1I5PC27)
  AMP + diphosphate = 5-phospho-alpha-D-ribose 1-diphosphate + adenine [RHEA:16609]
